Organism: Hymenobacter jeollabukensis. Proteins placed by automatic annotation (unreviewed entries).

Sub-pathway: glycine from L-threonine
Step 2 of 2: glycine C-acetyltransferase (EC 2.3.1.29). Genes: kbl (FDY95_08195, A0A5R8WS36)
  glycine + acetyl-CoA = (2S)-2-amino-3-oxobutanoate + CoA [RHEA:20736]

Pathway: L-threonine degradation via oxydo-reductase pathway (amino-acid degradation) in Hymenobacter jeollabukensis.
